Organism: Paenibacillus xylanilyticus. Proteins placed by automatic annotation (unreviewed entries).

Sub-pathway: glycerone phosphate from L-rhamnose
Step 1 of 3: L-rhamnose isomerase (EC 5.3.1.14). Genes: rhaA (HP552_15680, A0A7Y6BZ70)
  L-rhamnopyranose = L-rhamnulose [RHEA:23160]
Step 3 of 3: rhamnulose-1-phosphate aldolase (EC 4.1.2.19). Genes: rhaD (HP552_25710, A0A7Y6C103)
  L-rhamnulose 1-phosphate = (S)-lactaldehyde + dihydroxyacetone phosphate [RHEA:19689]

Pathway: L-rhamnose degradation (carbohydrate degradation) in Paenibacillus xylanilyticus.
